Organism: Aquilegia oxysepala
Source: MapMan bin assignment (PLAZA 5.0)

Genes assigned to this bin (3):
- Aqoxy5G00715
- Aqoxy5G01491
- Aqoxy7G04045

MapMan bin: Coenzyme metabolism > tetrahydrofolate metabolism > tetrahydrofolate (THF) interconversions > bifunctional 5,10-methylene-THF dehydrogenase and 5,10-methenyl-THF cyclohydrolase
Identifier: 7.5.7.2
Parent bin: Coenzyme metabolism > tetrahydrofolate metabolism > tetrahydrofolate (THF) interconversions
